(R)-mevalonate biosynthesis in Kuraishia capsulata CBS 1993

Class: Metabolic intermediate biosynthesis. Proteins placed by automatic annotation (unreviewed entries).

Sub-pathway: (R)-mevalonate from acetyl-CoA
Step 3 of 3: hydroxymethylglutaryl-CoA reductase (NADPH) (EC 1.1.1.34). Genes: KUCA_T00001348001 (W6MGS2)
  (R)-mevalonate + 2 NADP(+) + CoA = (3S)-3-hydroxy-3-methylglutaryl-CoA + 2 NADPH + 2 H(+) [RHEA:15989]
